Organism: Edaphobacter aggregans. Proteins placed by automatic annotation (unreviewed entries).

Member: dTDP-4-dehydrorhamnose 3,5-epimerase (EC 5.1.3.13). Genes: EDE15_2932 (A0A3R9QBN8), EDE15_1923 (A0A428MHP4)
  dTDP-4-dehydro-6-deoxy-alpha-D-glucose = dTDP-4-dehydro-beta-L-rhamnose [RHEA:16969]
Member: dTDP-4-dehydrorhamnose reductase (EC 1.1.1.133). Genes: EDE15_1926 (A0A428MI50)
  dTDP-beta-L-rhamnose + NADP(+) = dTDP-4-dehydro-beta-L-rhamnose + NADPH + H(+) [RHEA:21796]

Pathway: dTDP-L-rhamnose biosynthesis (carbohydrate biosynthesis) in Edaphobacter aggregans.
